Organism: Colletotrichum sidae. Proteins placed by automatic annotation (unreviewed entries).

Sub-pathway: L-homoserine from L-aspartate
Step 2 of 3: aspartate-semialdehyde dehydrogenase (EC 1.2.1.11). Genes: C8034_v008355 (A0A4R8TQU5)
  L-aspartate 4-semialdehyde + phosphate + NADP(+) = 4-phospho-L-aspartate + NADPH + H(+) [RHEA:24284]
Step 3 of 3: homoserine dehydrogenase (EC 1.1.1.3). Genes: C8034_v008430 (A0A4R8T2M2)
  L-homoserine + NADP(+) = L-aspartate 4-semialdehyde + NADPH + H(+) [RHEA:15761]

Not placed at a step:
Other members. Genes: met26 (C8034_v007319, A0A4V3I206)

Pathway: L-methionine biosynthesis via de novo pathway (amino-acid biosynthesis) in Colletotrichum sidae.
